A KEGG organism pathway
Organism: Kwoniella dejecticola (Eukaryotes > Fungi > Basidiomycetes > Tremellomycetes)
The steps and any description are KEGG's general ones. This genome's genes are matched to them by orthology.

Reactions:
L-Methionine => S-Adenosyl-L-methionine. Orthophosphate + Diphosphate + S-Adenosyl-L-methionine <=> ATP + L-Methionine + H2O (R00177, EC 2.5.1.6). Catalysed by S-adenosylmethionine synthetase: I303_100193 (28963894), I303_103790 (28967507).
cis-beta-D-Glucosyl-2-hydroxycinnamate => cis-2-Hydroxycinnamate. cis-beta-D-Glucosyl-2-hydroxycinnamate + H2O <=> cis-2-Hydroxycinnamate + D-Glucose (R04998, EC 3.2.1.21). Catalysed by beta-glucosidase: I303_101446 (28965154), I303_108680 (28970694); beta-glucosidase: I303_101224 (28964929), I303_102602 (28966315), I303_103217 (28966940), I303_105689 (28969410), I303_105733 (28969454), I303_106009 (28969728), I303_106281 (28969999), I303_108675 (28970699).
3-Dehydroshikimate => 3,5-Dehydroshikimate. 3-Dehydroshikimate + NADP+ <=> 3,5-Dehydroshikimate + NADPH + H+ (R12885, EC 1.1.1.25). Catalysed by pentafunctional AROM polypeptide: I303_103774 (28967491).

This pathway is Biosynthesis of various plant secondary metabolites - Kwoniella dejecticola.
KEGG pathway kdj00999
Class: Metabolism > Biosynthesis of other secondary metabolites
